# Cellular respiration > tricarboxylic acid cycle > succinate dehydrogenase complex

Organism: Pisum sativum
Source: MapMan bin assignment (PLAZA 5.0)

Cellular respiration > tricarboxylic acid cycle > succinate dehydrogenase complex > components (11):
- Psat4g092360
- Psat7g129160
- Psat5g113560
- Psat7g153800
- Psat3g168600
- Psat7g157320
- Psat7g156680
- Psat4g160200
- Psat6g012760
- Psat2g160000
- Psat5g113840

Cellular respiration > tricarboxylic acid cycle > succinate dehydrogenase complex > assembly (2):
- Psat0s2030g0040
- Psat7g039840

Identifier: 2.3.6
Parent bin: Cellular respiration > tricarboxylic acid cycle
Child terms with annotated genes: Cellular respiration > tricarboxylic acid cycle > succinate dehydrogenase complex > components (11); Cellular respiration > tricarboxylic acid cycle > succinate dehydrogenase complex > assembly (2)
